One subsystem of EMBL GEMs Clostridium taeniosporum 1 k, a genome-scale metabolic model of Clostridium taeniosporum 1 k: 3 reactions and 5 genes.
The model file names no subsystems; reactions are grouped by the subsystem or pathway that their identifiers have in BiGG, VMH, KEGG or MetaCyc, so a group may be only a fragment of its pathway.

1. Nicotinate-mononucleotide adenylyltransferase, EC 6.3.5.1
   ATP + Deamino-NAD+ + L-Glutamine + H2O -> AMP + L-Glutamate + H+ + NAD+ + Diphosphate  (cytosol)
   Genes: WP_069679282.1

2. Nicotinamide ribonucleotide phosphohydrolase, EC 3.1.3.5
   H2O + NMN -> Phosphate + N Ribosylnicotinamide C11H15N2O5  (cytosol)
   Genes: WP_069680337.1 or WP_069680517.1

3. Purine nucleoside phosphorylase, EC 2.4.2.1
   Phosphate + N Ribosylnicotinamide C11H15N2O5 <-> H+ + Nicotinamide + Alpha-D-Ribose 1-phosphate  (cytosol)
   Genes: WP_069679611.1 or WP_069679685.1

Subsystem: NAD Metabolism